Organism: Hoeflea phototrophica DFL-43. Proteins placed by automatic annotation (unreviewed entries).

Sub-pathway: L-serine from 3-phospho-D-glycerate
Step 1 of 3: phosphoglycerate dehydrogenase (EC 1.1.1.95). Genes: HPDFL43_15192 (A9D378)
  (2R)-3-phosphoglycerate + NAD(+) = 3-phosphooxypyruvate + NADH + H(+) [RHEA:12641]
Step 2 of 3: phosphoserine transaminase (EC 2.6.1.52). Genes: HPDFL43_15202 (A9D381)
  O-phospho-L-serine + 2-oxoglutarate = 3-phosphooxypyruvate + L-glutamate [RHEA:14329]
  4-(phosphooxy)-L-threonine + 2-oxoglutarate = (R)-3-hydroxy-2-oxo-4-phosphooxybutanoate + L-glutamate [RHEA:16573]
Step 3 of 3: phosphoserine phosphatase (EC 3.1.3.3). Genes: HPDFL43_04525 (A9D3K8)
  O-phospho-L-serine + H2O = L-serine + phosphate [RHEA:21208]
  O-phospho-D-serine + H2O = D-serine + phosphate [RHEA:24873]

Pathway: L-serine biosynthesis (amino-acid biosynthesis) in Hoeflea phototrophica DFL-43.
